Thiamine diphosphate biosynthesis in Leeuwenhoekiella aestuarii

Class: Cofactor biosynthesis. Proteins placed by automatic annotation (unreviewed entries).

Sub-pathway: 4-methyl-5-(2-phosphoethyl)-thiazole from 5-(2-hydroxyethyl)-4-methylthiazole
Step 1 of 1: hydroxyethylthiazole kinase (EC 2.7.1.50). Genes: thiM (DSM04_1067, A0A4Q0NQ74)
  5-(2-hydroxyethyl)-4-methylthiazole + ATP = 4-methyl-5-(2-phosphooxyethyl)-thiazole + ADP + H(+) [RHEA:24212]

Sub-pathway: thiamine phosphate from 4-amino-2-methyl-5-diphosphomethylpyrimidine and 4-methyl-5-(2-phosphoethyl)-thiazole
Step 1 of 1: thiamine phosphate synthase (EC 2.5.1.3). Genes: thiE (DSM04_1068, A0A4Q0NPY7)
  2-[(2R,5Z)-2-carboxy-4-methylthiazol-5(2H)-ylidene]ethyl phosphate + 4-amino-2-methyl-5-(diphosphooxymethyl)pyrimidine + 2 H(+) = thiamine phosphate + CO2 + diphosphate [RHEA:47844]
  4-methyl-5-(2-phosphooxyethyl)-thiazole + 4-amino-2-methyl-5-(diphosphooxymethyl)pyrimidine + H(+) = thiamine phosphate + diphosphate [RHEA:22328]
  2-(2-carboxy-4-methylthiazol-5-yl)ethyl phosphate + 4-amino-2-methyl-5-(diphosphooxymethyl)pyrimidine + 2 H(+) = thiamine phosphate + CO2 + diphosphate [RHEA:47848]

Sub-pathway: thiamine diphosphate from thiamine phosphate
Step 1 of 1: thiamine-phosphate kinase (EC 2.7.4.16). Genes: thiL (DSM04_104361, A0A4Q0NUJ8)
  thiamine phosphate + ATP = thiamine diphosphate + ADP [RHEA:15913]

Not placed at a step:
Member: aminopyrimidine aminohydrolase (EC 3.5.99.2). Genes: DSM04_10610 (A0A4Q0NRG8)
  4-amino-5-aminomethyl-2-methylpyrimidine + H2O = 4-amino-5-hydroxymethyl-2-methylpyrimidine + NH4(+) [RHEA:31799]
  thiamine + H2O = 5-(2-hydroxyethyl)-4-methylthiazole + 4-amino-5-hydroxymethyl-2-methylpyrimidine + H(+) [RHEA:17509]
